Organism: Marinobacter confluentis. Proteins placed by automatic annotation (unreviewed entries).

Sub-pathway: pyridoxal 5'-phosphate from pyridoxine 5'-phosphate
Step 1 of 1: pyridoxal 5'-phosphate synthase (EC 1.4.3.5). Genes: pdxH (E5Q11_12085, A0A4Z1C8N5)
  pyridoxine 5'-phosphate + O2 = pyridoxal 5'-phosphate + H2O2 [RHEA:15149]
  pyridoxamine 5'-phosphate + O2 + H2O = pyridoxal 5'-phosphate + H2O2 + NH4(+) [RHEA:15817]

Pathway: pyridoxal 5'-phosphate salvage (cofactor metabolism) in Marinobacter confluentis.
